A KEGG organism pathway
Organism: Gloeocapsa sp. PCC 7428 (Prokaryotes > Bacteria > Cyanobacteriota > Gloeocapsa)
The steps and any description are KEGG's general ones. This genome's genes are matched to them by orthology.

## Reactions
- (5S,6S)-6-Amino-5-hydroxycyclohexa-1,3-diene-1-carboxylate <=> (1R,6S)-6-Amino-5-oxocyclohex-2-ene-1-carboxylate (R09707, EC 5.3.3.17). Catalysed by trans-2,3-dihydro-3-hydroxyanthranilate isomerase: Glo7428_0544.
- Chorismate => Anthranilate. Chorismate + L-Glutamine <=> Anthranilate + Pyruvate + L-Glutamate (R00986, EC 4.1.3.27). Catalysed by anthranilate synthase component I: Glo7428_0542; anthranilate synthase component II: Glo7428_0330.

This pathway is Phenazine biosynthesis - Gloeocapsa sp. PCC 7428.
KEGG pathway glp00405
Class: Metabolism > Biosynthesis of other secondary metabolites
